IMP biosynthesis via de novo pathway in Candidatus Thiodictyon syntrophicum

Class: Purine metabolism. Proteins placed by automatic annotation (unreviewed entries).

Sub-pathway: IMP from 5-formamido-1-(5-phospho-D-ribosyl)imidazole-4-carboxamide
Step 1 of 1: IMP cyclohydrolase (EC 3.5.4.10); phosphoribosylaminoimidazolecarboxamide formyltransferase (EC 2.1.2.3). Genes: purH (THSYN_01675, A0A2K8U2P2)
  IMP + H2O = 5-formamido-1-(5-phospho-D-ribosyl)imidazole-4-carboxamide [RHEA:18445]
  (6R)-10-formyltetrahydrofolate + 5-amino-1-(5-phospho-beta-D-ribosyl)imidazole-4-carboxamide = 5-formamido-1-(5-phospho-D-ribosyl)imidazole-4-carboxamide + (6S)-5,6,7,8-tetrahydrofolate [RHEA:22192]

Sub-pathway: N(1)-(5-phospho-D-ribosyl)glycinamide from 5-phospho-alpha-D-ribose 1-diphosphate
Step 1 of 2: amidophosphoribosyltransferase (EC 2.4.2.14). Genes: purF (THSYN_10890, A0A2K8U7L1)
  5-phospho-beta-D-ribosylamine + L-glutamate + diphosphate = 5-phospho-alpha-D-ribose 1-diphosphate + L-glutamine + H2O [RHEA:14905]
Step 2 of 2: phosphoribosylamine--glycine ligase (EC 6.3.4.13). Genes: purD (THSYN_01685, A0A2K8U2M3)
  5-phospho-beta-D-ribosylamine + glycine + ATP = N(1)-(5-phospho-beta-D-ribosyl)glycinamide + ADP + phosphate + H(+) [RHEA:17453]

Sub-pathway: N(2)-formyl-N(1)-(5-phospho-D-ribosyl)glycinamide from N(1)-(5-phospho-D-ribosyl)glycinamide (10-formyl THF route)
Step 1 of 1: phosphoribosylglycinamide formyltransferase 1 (EC 2.1.2.2). Genes: purN (THSYN_25795, A0A2K8UEX1)
  N(1)-(5-phospho-beta-D-ribosyl)glycinamide + (6R)-10-formyltetrahydrofolate = N(2)-formyl-N(1)-(5-phospho-beta-D-ribosyl)glycinamide + (6S)-5,6,7,8-tetrahydrofolate + H(+) [RHEA:15053]

Sub-pathway: N(2)-formyl-N(1)-(5-phospho-D-ribosyl)glycinamide from N(1)-(5-phospho-D-ribosyl)glycinamide (formate route)
Step 1 of 1: phosphoribosylglycinamide formyltransferase 2 (EC 6.3.1.21). Genes: purT (THSYN_01710, A0A2K8U2J2)
  N(1)-(5-phospho-beta-D-ribosyl)glycinamide + formate + ATP = N(2)-formyl-N(1)-(5-phospho-beta-D-ribosyl)glycinamide + ADP + phosphate + H(+) [RHEA:24829]

Sub-pathway: 5-amino-1-(5-phospho-D-ribosyl)imidazole from N(2)-formyl-N(1)-(5-phospho-D-ribosyl)glycinamide
Step 1 of 2: phosphoribosylformylglycinamidine synthase (EC 6.3.5.3). Genes: purL (THSYN_28175, A0A2K8UFS0)
  N(2)-formyl-N(1)-(5-phospho-beta-D-ribosyl)glycinamide + L-glutamine + ATP + H2O = 2-formamido-N(1)-(5-O-phospho-beta-D-ribosyl)acetamidine + L-glutamate + ADP + phosphate + H(+) [RHEA:17129]
Step 2 of 2: phosphoribosylformylglycinamidine cyclo-ligase (EC 6.3.3.1). Genes: purM (THSYN_25790, A0A2K8UEJ8)
  2-formamido-N(1)-(5-O-phospho-beta-D-ribosyl)acetamidine + ATP = 5-amino-1-(5-phospho-beta-D-ribosyl)imidazole + ADP + phosphate + H(+) [RHEA:23032]

Sub-pathway: 5-amino-1-(5-phospho-D-ribosyl)imidazole-4-carboxylate from 5-amino-1-(5-phospho-D-ribosyl)imidazole (N5-CAIR route)
Step 1 of 2: 5-(carboxyamino)imidazole ribonucleotide synthase (EC 6.3.4.18). Genes: purK (THSYN_20400, A0A2K8UBW5)
  5-amino-1-(5-phospho-beta-D-ribosyl)imidazole + hydrogencarbonate + ATP = 5-carboxyamino-1-(5-phospho-D-ribosyl)imidazole + ADP + phosphate + 2 H(+) [RHEA:19317]
Step 2 of 2: 5-(carboxyamino)imidazole ribonucleotide mutase (EC 5.4.99.18). Genes: purE (THSYN_20395, A0A2K8UBV4)
  5-carboxyamino-1-(5-phospho-D-ribosyl)imidazole + H(+) = 5-amino-1-(5-phospho-D-ribosyl)imidazole-4-carboxylate [RHEA:13193]

Sub-pathway: 5-amino-1-(5-phospho-D-ribosyl)imidazole-4-carboxamide from 5-amino-1-(5-phospho-D-ribosyl)imidazole-4-carboxylate
Step 1 of 2: phosphoribosylaminoimidazolesuccinocarboxamide synthase (EC 6.3.2.6). Genes: purC (THSYN_12590, A0A2K8U841)
  5-amino-1-(5-phospho-D-ribosyl)imidazole-4-carboxylate + L-aspartate + ATP = (2S)-2-[5-amino-1-(5-phospho-beta-D-ribosyl)imidazole-4-carboxamido]succinate + ADP + phosphate + 2 H(+) [RHEA:22628]
Step 2 of 2: adenylosuccinate lyase (EC 4.3.2.2). Genes: THSYN_10445 (A0A2K8U709)
  (2S)-2-[5-amino-1-(5-phospho-beta-D-ribosyl)imidazole-4-carboxamido]succinate = 5-amino-1-(5-phospho-beta-D-ribosyl)imidazole-4-carboxamide + fumarate [RHEA:23920]
  N(6)-(1,2-dicarboxyethyl)-AMP = fumarate + AMP [RHEA:16853]
